Chorismate biosynthesis in Methylotenera oryzisoli

Class: Metabolic intermediate biosynthesis. Proteins placed by automatic annotation (unreviewed entries).

Sub-pathway: chorismate from D-erythrose 4-phosphate and phosphoenolpyruvate
Step 1 of 7: 3-deoxy-7-phosphoheptulonate synthase (EC 2.5.1.54). Genes: C3Y98_11645 (A0A4Y9VN87)
  D-erythrose 4-phosphate + phosphoenolpyruvate + H2O = 7-phospho-2-dehydro-3-deoxy-D-arabino-heptonate + phosphate [RHEA:14717]
Step 2 of 7: 3-dehydroquinate synthase (EC 4.2.3.4). Genes: aroB (C3Y98_11755, A0A4Y9VP96)
  7-phospho-2-dehydro-3-deoxy-D-arabino-heptonate = 3-dehydroquinate + phosphate [RHEA:21968]
Step 3 of 7: 3-dehydroquinate dehydratase (EC 4.2.1.10). Genes: aroQ (C3Y98_03725, A0A4Y9VT76)
  3-dehydroquinate = 3-dehydroshikimate + H2O [RHEA:21096]
Step 4 of 7: shikimate dehydrogenase (NADP(+)) (EC 1.1.1.25). Genes: aroE (C3Y98_11710, A0A4Y9VQ91)
  shikimate + NADP(+) = 3-dehydroshikimate + NADPH + H(+) [RHEA:17737]
Step 5 of 7: shikimate kinase (EC 2.7.1.71). Genes: aroK (C3Y98_11760, A0A4Y9VNA8)
  shikimate + ATP = 3-phosphoshikimate + ADP + H(+) [RHEA:13121]
Step 6 of 7: 3-phosphoshikimate 1-carboxyvinyltransferase (EC 2.5.1.19). Genes: aroA (C3Y98_01060, A0A4Y9VUG4)
  3-phosphoshikimate + phosphoenolpyruvate = 5-O-(1-carboxyvinyl)-3-phosphoshikimate + phosphate [RHEA:21256]
Step 7 of 7: chorismate synthase (EC 4.2.3.5). Genes: aroC (C3Y98_00265, A0A4Y9VV79)
  5-O-(1-carboxyvinyl)-3-phosphoshikimate = chorismate + phosphate [RHEA:21020]
